Exchange and demand reactions in Treponema phagedenis 4A
Subsystem of EMBL GEMs Treponema phagedenis 4A, a genome-scale metabolic model of Treponema phagedenis 4A. It holds 135 reactions.

Boundary reactions, extracellular space, both ways: H2O; Meso-2,6-Diaminoheptanedioate; H+; 2 Hydroxymethyl phenol; 2-Oxobutanoate; 2-Phosphoglycolate; L-Leucine; 3-Methylbutanoic acid; 3-Oxoadipate; 4-Aminobenzoate; L-Alanine; Chloride; 5-Methylthio-D-ribose; L-Arabinose; L Arabinitol; 4-Aminobutanoate; Acetoacetate; Acetaldehyde; Acetate; Choline; Phosphate; Ammonium; Adenine; L-Malate; L-Cysteine; D-Alanine; L-Glutamine; L-Threonine; L-Arginine; Allantoin; Cys-Gly; Maltose; Fe3+; Arbutin; L-Lysine; L-Phenylalanine; Potassium; Cellobiose; Methanol; Butyrate (n-C4:0); Benzoate; Calcium; Chorismate; N,N'-diacetylchitobiose; Citrate; Magnesium; Mn2+; Co2+; Zinc; Succinate; Formate; Oxalate; CO2; Coenzyme A; Cu2+; O2; L-Glutamate; Decanoate (n-C10:0); Deoxyribose; Ethanolamine; Ethanesulfonate; Ethanol; H2; Fe2+; Folate; D-Fructose; Fumarate; D-Glucose 1-phosphate; Sn-Glycero-3-phosphocholine; Sn-Glycero-3-phosphoethanolamine; Glycerophosphoglycerol; Sn-Glycero-3-phospho-1-inositol; Glycerophosphoserine; Alpha-D-Galactose 1-phosphate; D-Galactose; Galactitol; Reduced glutathione; D-Gluconate; D Gluconate; D-Glucuronate; Glycerol 3-phosphate; D-Glyceraldehyde; Glycine betaine; Glycerol; Guanine; Hydrogen sulfide; L-Histidine; Hydroquinone; Hypoxanthine; Hexanoate (n-C6:0); Isobutyrate; L-Isoleucine; Myo-Inositol; Lactose; L-Lactate; Melibiose; L-Methionine; Molybdate; Undecaprenyl-diphospho-N-acetylmuramoyl-(N-acetylglucosamine)-L-ala-D-glu-meso-2,6-diaminopimeloyl-D-ala-D-ala; Undecaprenyl diphosphate; Nitrous oxide; NMN; Nicotinamide; Nitrite; UMP; Nitrate; Nitric oxide; Undecaprenyl diphosphate galactose-rhamnose-mannose-abequose-acetyl; Octanoate (n-C8:0); (R)-Pantothenate; Propionate (n-C3:0); Putrescine; Pyruvate; Sulfate; Urate; L-Tryptophan; L-Tyrosine; L-Valine; Alpha-D-Ribose 5-phosphate; Spermidine; Urea; D-Ribose; Salicin; D-Sorbitol; Sulfur; Sucrose; L-Threonine O-3-phosphate; Undecaprenyl phosphate; Uracil; Xanthine; D-Xylose; L-Xylulose.

Boundary reactions, cytosol, leaves the system: 4-Hydroxy-benzyl alcohol; Molybdate; Molybdopterin guanine dinucleotide.